Thiamine biosynthesis in Candidatus Promineifilum breve Cfx-K

Genome GCF_900066015.1 (Chloroflexota); 2 of 11 orthologous groups present.

- ThiD, Hydroxymethylpyrimidine/phosphomethylpyrimidine kinase (COG0351; EC 2.7.1.49;EC 2.7.4.7): CFX0092_RS07680 (WP_095042968.1, 284 aa)
- ThiN, Thiamine pyrophosphokinase (COG1564; EC 2.7.6.2): CFX0092_RS15995 (WP_157913235.1, 218 aa)
Not found in this genome: ThiC (COG0422), ThiS (COG2104), ThiE (COG0352), ThiI (COG0301), ThiG (COG2022), ThiH (COG1060), ThiL (COG0611), ThiM (COG2145), ThiR (COG1992)
